Organism: Lupinus albus
Source: MapMan bin assignment (PLAZA 5.0)

Genes assigned to this bin (2):
- Lalb_Chr24g0397921
- Lalb_Chr07g0181401

MapMan bin: Cell cycle organisation > cytokinesis > phragmoplast disassembly > NACK-PQR signalling pathway > microtubule-destabilizing kinesin (NACK)
Identifier: 13.4.4.1.1
Parent bin: Cell cycle organisation > cytokinesis > phragmoplast disassembly > NACK-PQR signalling pathway
